AMP biosynthesis via de novo pathway in Nocardia brasiliensis ATCC 700358

Class: Purine metabolism. Proteins placed by automatic annotation (unreviewed entries).

Sub-pathway: AMP from IMP
Step 1 of 2: adenylosuccinate synthase (EC 6.3.4.4). Genes: purA (O3I_028665, K0F1W0), purA (O3I_040105, K0FE24)
  IMP + L-aspartate + GTP = N(6)-(1,2-dicarboxyethyl)-AMP + GDP + phosphate + 2 H(+) [RHEA:15753]
Step 2 of 2: adenylosuccinate lyase (EC 4.3.2.2). Genes: O3I_007920 (K0EPW5), O3I_003065 (K0ES91)
  N(6)-(1,2-dicarboxyethyl)-AMP = fumarate + AMP [RHEA:16853]
  (2S)-2-[5-amino-1-(5-phospho-beta-D-ribosyl)imidazole-4-carboxamido]succinate = 5-amino-1-(5-phospho-beta-D-ribosyl)imidazole-4-carboxamide + fumarate [RHEA:23920]
